A KEGG organism pathway
Organism: Mycoplasma nasistruthionis (Prokaryotes > Bacteria > Mycoplasmatota > Mycoplasma)
Genes are placed on KEGG's reference pathway by orthology. The organism may not use every step.

Interactions and regulation (reference wiring, genes placed by orthology):
- Orthophosphoric monoester is linked to the complex of FG904_01580 [phnC] + FG904_01575 [phnE] + FG904_01590 [phnD] (relation type not given).
- Spermidine/Putrescine is linked to the complex of FG904_01185 [potA] + FG904_01180 [potB] + FG904_01175 [potC] + FG904_01170 [potD]/FG904_02040 [potD] (relation type not given).
- Maltose/Maltodextrin is linked to FG904_00355 [msmX] (relation type not given).
- Galactose oligosaccharide/Cyclomaltodextrin/Maltodextrin is linked to FG904_00355 [msmX] (relation type not given).
- Melibiose/Raffinose/Isomaltotriose is linked to FG904_00355 [msmX] (relation type not given).
- Mannitol/D-Sorbitol is linked to FG904_00355 [msmX] (relation type not given).
- Sucrose/Maltose/alpha,alpha-Trehalose is linked to FG904_00355 [msmX] (relation type not given).
- Oligopeptide is linked to the complex of FG904_00290 [oppF]/FG904_01465 [oppF] + FG904_00285 [oppD]/FG904_01470 [oppD] + FG904_00280 [oppC]/FG904_01475 [oppC] + FG904_00275 [oppB]/FG904_01480 [oppB] + FG904_01485 [oppA] (relation type not given).
- Cellobiose is linked to FG904_00355 [msmX] (relation type not given).
- alpha-1,5-L-Arabinobiose/alpha-1,5-L-Arabinotriose/alpha-1,5-L-Arabinotetraose is linked to FG904_00355 [msmX] (relation type not given).
- Chitobiose is linked to FG904_00355 [msmX] (relation type not given).
- D-Glucose/D-Mannose is linked to FG904_00355 [msmX] (relation type not given).
- Adenosine/Inosine/Uridine is linked to the complex of FG904_02110 [bmpA] + FG904_02095 [nupC] + FG904_02105 [nupA] + FG904_02100 [nupB] (relation type not given).
- Biotin is linked to the complex of FG904_03055 [ecfT] + FG904_03070 [ecfA1] + FG904_03060 [ecfA2] (relation type not given).

Genes:
- FG904_01170: hypothetical protein [K11069]
- FG904_02040: hypothetical protein [K11069]
- FG904_01175: ABC transporter permease subunit [K11070]
- FG904_01180: ABC transporter permease subunit [K11071]
- FG904_01185: ABC transporter ATP-binding protein [K11072; EC 7.6.2.11]
- FG904_00355: ATP-binding cassette domain-containing protein [K10112; EC 7.5.2.-]
- FG904_02110: BMP family ABC transporter substrate-binding protein [K07335]
- FG904_02100: ABC transporter permease [K23535]
- FG904_02095: ABC transporter permease [K23536]
- FG904_02105: ATP-binding cassette domain-containing protein [K23537]
- FG904_01590: hypothetical protein [K02044]
- FG904_01575: ABC transporter permease subunit [K02042]
- FG904_01580: ATP-binding cassette domain-containing protein [K02041; EC 7.3.2.2]
- FG904_01485: peptide ABC transporter substrate-binding protein [K15580]
- FG904_00275: ABC transporter permease [K15581]
- FG904_01480: ABC transporter permease [K15581]
- FG904_00280: ABC transporter permease [K15582]
- FG904_01475: ABC transporter permease [K15582]
- FG904_00285: ABC transporter ATP-binding protein [K15583]
- FG904_01470: ABC transporter ATP-binding protein [K15583]
- FG904_00290: ATP-binding cassette domain-containing protein [K10823]
- FG904_01465: ABC transporter ATP-binding protein [K10823]
- FG904_03055: energy-coupling factor transporter transmembrane protein EcfT [K16785]
- FG904_03070: energy-coupling factor transporter ATPase [K16786; EC 7.-.-.-]
- FG904_03060: ATP-binding cassette domain-containing protein [K16787; EC 7.-.-.-]
- FG904_00490: ABC transporter permease [K11051]
- FG904_00495: ABC transporter ATP-binding protein [K11050]
- FG904_00990: ABC transporter ATP-binding protein [K18887]
- FG904_00130: ABC transporter ATP-binding protein [K18887]
- FG904_00985: ABC transporter ATP-binding protein [K18888]
- FG904_00140: ATP-binding cassette domain-containing protein [K18888]

The pathway described above: ABC transporters - Mycoplasma nasistruthionis
KEGG pathway mnh02010
Class: Environmental Information Processing > Membrane transport
